One subsystem of EMBL GEMs Succinimonas amylolytica DSM 2873, a genome-scale metabolic model of Succinimonas amylolytica DSM 2873: 107 reactions and 81 genes.
The model file names no subsystems; reactions are grouped by the subsystem or pathway that their identifiers have in BiGG, VMH, KEGG or MetaCyc, so a group may be only a fragment of its pathway.

- 4-amino-4-deoxychorismate -> 4-Aminobenzoate + H+ + Pyruvate in the cytosol. 4-aminobenzoate synthase (EC 4.1.3.38), encoded by WP_019000306.1 or WP_019002948.1.
- 4-Aminobenzoate + 6-hydroxymethyl-dihydropterin pyrophosphate -> Dihydropteroate + Diphosphate in the cytosol. Dihydropteroate synthase (EC 2.5.1.15), encoded by WP_044142641.1.
- ATP + Dihydropteroate + L-Glutamate -> ADP + 7,8-Dihydrofolate + H+ + Phosphate in the cytosol. Dihydrofolate synthase (EC 6.3.2.17), encoded by WP_019002312.1.
- 7,8-Dihydrofolate + H+ + NADPH <-> NADP+ + 5,6,7,8-Tetrahydrofolate in the cytosol. Dihydrofolate reductase (EC 1.5.1.3), encoded by WP_019000958.1.
- Glyceraldehyde 3-phosphate + H+ + Pyruvate -> CO2 + 1-deoxy-D-xylulose 5-phosphate in the cytosol. 1-deoxy-D-xylulose 5-phosphate synthase (EC 2.2.1.7), encoded by WP_019000346.1.
- 1-deoxy-D-xylulose 5-phosphate + H+ + NADPH -> 2-C-methyl-D-erythritol 4-phosphate + NADP+ in the cytosol. 1-deoxy-D-xylulose reductoisomerase (EC 1.1.1.267), encoded by WP_019000329.1.
- 2-C-methyl-D-erythritol 4-phosphate + CTP + H+ -> 4-(cytidine 5'-diphospho)-2-C-methyl-D-erythritol + Diphosphate in the cytosol. 2-C-methyl-D-erythritol 4-phosphate cytidylyltransferase (EC 2.7.7.60), encoded by WP_019000887.1 or WP_019003533.1.
- 4-(cytidine 5'-diphospho)-2-C-methyl-D-erythritol + ATP -> 2-phospho-4-(cytidine 5'-diphospho)-2-C-methyl-D-erythritol + ADP + H+ in the cytosol. 4-(cytidine 5'-diphospho)-2-C-methyl-D-erythritol kinase (EC 2.7.1.148), encoded by WP_019000262.1.
- 2-phospho-4-(cytidine 5'-diphospho)-2-C-methyl-D-erythritol -> 2-C-methyl-D-erythritol 2,4-cyclodiphosphate + CMP in the cytosol. 2-C-methyl-D-erythritol 2,4-cyclodiphosphate synthase (EC 4.6.1.12), encoded by WP_019000888.1.
- 2-C-methyl-D-erythritol 2,4-cyclodiphosphate + NADH -> 1-hydroxy-2-methyl-2-(E)-butenyl 4-diphosphate + H2O + NAD+ in the cytosol. 2C-methyl-D-erythritol 2,4 cyclodiphosphate dehydratase, encoded by WP_019002970.1.
- H+ + 1-hydroxy-2-methyl-2-(E)-butenyl 4-diphosphate + NADH -> Dimethylallyl diphosphate + H2O + NAD+ in the cytosol. 1-hydroxy-2-methyl-2-(E)-butenyl 4-diphosphate reductase (dmpp) (EC 1.17.1.2), encoded by WP_019000311.1 or WP_019001697.1.
- Dimethylallyl diphosphate + Isopentenyl diphosphate -> Geranyl diphosphate + Diphosphate in the cytosol. Dimethylallyltranstransferase (EC 2.5.1.1), encoded by WP_026297660.1.
- Geranyl diphosphate + Isopentenyl diphosphate -> Farnesyl diphosphate + Diphosphate in the cytosol. Geranyltranstransferase (EC 2.5.1.10), encoded by WP_026297660.1.
- Farnesyl diphosphate + 5 Isopentenyl diphosphate -> All-trans-Octaprenyl diphosphate + 5 Diphosphate in the cytosol. Octaprenyl pyrophosphate synthase (EC 2.5.1.90), encoded by WP_019000952.1.
- 1,4-Dihydroxy-2-naphthoate + All-trans-Octaprenyl diphosphate -> 2-Demethylmenaquinone 8 + CO2 + H+ + Diphosphate in the cytosol. 1,4-dihydroxy-2-naphthoate octaprenyltransferase, encoded by WP_019001695.1.
- 1,4-Dihydroxy-2-naphthoate + H+ + All-trans-Octaprenyl diphosphate -> 2-Demethylmenaquinol 8 + CO2 + Diphosphate in the cytosol. 1,4-dihydroxy-2-naphthoate octaprenyltransferase (EC 2.5.1.74), encoded by WP_019001695.1.
- 2-Demethylmenaquinol 8 + S-Adenosyl-L-methionine -> S-Adenosyl-L-homocysteine + H+ + Menaquinol 8 in the cytosol. S-adenosylmethione:2-demthylmenaquinole methyltransferase (menaquinone 8) (EC 2.1.1.163), no gene assigned.
- Farnesyl diphosphate + 8 Isopentenyl diphosphate -> 8 Diphosphate + Undecaprenyl diphosphate in the cytosol. Undecaprenyl diphosphate synthase (EC 2.5.1, 2.5.1.31, 2.5.1.), encoded by WP_019000331.1.
- Isopentenyl diphosphate <-> Dimethylallyl diphosphate in the cytosol. Isopentenyl-diphosphate D-isomerase (EC 5.3.3.2), encoded by WP_019001126.1.
- H+ + 1-hydroxy-2-methyl-2-(E)-butenyl 4-diphosphate + NADH -> H2O + Isopentenyl diphosphate + NAD+ in the cytosol. 1-hydroxy-2-methyl-2-(E)-butenyl 4-diphosphate reductase (ipdp) (EC 1.17.1.2), encoded by WP_019000311.1 or WP_019001697.1.
- 2-C-methyl-D-erythritol 2,4-cyclodiphosphate + 2 Flavodoxin reduced + H+ -> 2 Flavodoxin semi oxidized + 1-hydroxy-2-methyl-2-(E)-butenyl 4-diphosphate + H2O in the cytosol. 2C-methyl-D-erythritol 2,4 cyclodiphosphate dehydratase, encoded by WP_019002068.1 and WP_019002970.1.
- ATP + L-Cysteine + 1-deoxy-D-xylulose 5-phosphate + L-Tyrosine -> 4-Methyl-5-(2-phosphoethyl)-thiazole + L-Alanine + AMP + CO2 + H+ + H2O + Diphosphate + 4-Hydroxy-benzyl alcohol in the cytosol. Thiazole phosphate synthesis, encoded by WP_019000393.1.
- 2-Methyl-4-amino-5-hydroxymethylpyrimidine diphosphate + 4-Methyl-5-(2-phosphoethyl)-thiazole + H+ -> Diphosphate + Thiamin monophosphate in the cytosol. Thiamine-phosphate diphosphorylase (EC 2.5.1.3), encoded by WP_084761589.1.
- ATP + Thiamin monophosphate -> ADP + Thiamine diphosphate in the cytosol. Thiamine-phosphate kinase (EC 2.7.4.16), encoded by WP_019000359.1 or WP_019000393.1.
- 2-Oxoglutarate + H+ + Thiamine diphosphate -> CO2 + Succinate semialdehyde-thiamin diphosphate anion in the cytosol. 2-oxoglutarate decarboxylase (EC 4.1.1.71), encoded by WP_019001964.1.
- Isochorismate + Succinate semialdehyde-thiamin diphosphate anion -> 2-Succinyl-6-hydroxy-2,4-cyclohexadiene-1-carboxylate + Pyruvate + Thiamine diphosphate in the cytosol. 2-succinyl-6-hydroxy-2,4-cyclohexadiene 1-carboxylate synthase, encoded by WP_019001964.1.
- 2-Succinyl-6-hydroxy-2,4-cyclohexadiene-1-carboxylate -> H2O + O-Succinylbenzoate in the cytosol. O-succinylbenzoate-CoA synthase (EC 4.2.1.113), encoded by WP_019001957.1.
- ATP + CoA + O-Succinylbenzoate -> AMP + Diphosphate + O-Succinylbenzoyl-CoA in the cytosol. O-succinylbenzoate-CoA ligase (EC 6.2.1.26), encoded by WP_019001956.1.
- H+ + O-Succinylbenzoyl-CoA -> 1,4-dihydroxy-2-napthoyl-CoA + H2O in the cytosol. 1,4-dihydroxy-2-napthoyl-CoA synthase, encoded by WP_019001958.1.
- 1,4-dihydroxy-2-napthoyl-CoA + H2O -> CoA + 1,4-Dihydroxy-2-naphthoate + H+ in the cytosol. 1,4-dihydroxy-2-napthoyl-CoA thioesterase, encoded by WP_019001377.1.
- O-Succinylbenzoyl-CoA -> CoA + 1,4-Dihydroxy-2-naphthoate in the cytosol. Naphthoate synthase (EC 4.1.3.36), encoded by WP_019001958.1.
- H2O + Thiamine diphosphate -> H+ + Phosphate + Thiamin monophosphate in the cytosol. Thiamin pyrophosphatase (EC 3.6.1.15), encoded by WP_019001138.1.
- L-Alanine + Pyridoxal 5'-phosphate -> Pyridoxamine 5'-phosphate + Pyruvate in the cytosol. Alanine transaminase, encoded by WP_019000400.1.
- H2O + O2 + Pyridoxamine 5'-phosphate -> Hydrogen peroxide + Ammonium + Pyridoxal 5'-phosphate in the cytosol. Pyridoxamine 5'-phosphate oxidase (EC 1.4.3.5), encoded by WP_019002319.1.
- D-Alanine + Pyridoxal 5'-phosphate -> Pyridoxamine 5'-phosphate + Pyruvate in the cytosol. D-alanine transaminase, encoded by WP_019000400.1.
- ATP + Dehydroglycine + 1-deoxy-D-xylulose 5-phosphate + H+ + IscS with bound sulfur + NADPH -> 4-Methyl-5-(2-phosphoethyl)-thiazole + AMP + CO2 + 2 H2O + IscS sulfur acceptor protein + NADP+ + Diphosphate in the cytosol. Thiazole phosphate synthesis, no gene assigned.
- L-Cysteine + IscS sulfur acceptor protein -> L-Alanine + IscS with bound sulfur in the cytosol. ISC Cysteine desulfuration, encoded by WP_019001417.1 or WP_019002962.1.
- [2Fe-1S] desulfurated iron-sulfur cluster + IscS with bound sulfur + IscU scaffold protein -> 4 H+ + IscS sulfur acceptor protein + IscU with bound [2Fe-2S] cluster in the cytosol. ISC [2Fe-2S] regeneration, encoded by WP_019001416.1 and WP_019001417.1.
- FADH2 + 2 Fe2+ + 2 IscS with bound sulfur + IscU with bound [2Fe-2S] cluster -> FAD + 6 H+ + 2 IscS sulfur acceptor protein + IscU with two bound [2Fe-2S] clusters in the cytosol. ISC [2Fe-2S] Synthesis II, encoded by WP_019001416.1 and WP_019001417.1.
- FADH2 + 2 H+ + IscU with two bound [2Fe-2S] clusters -> FAD + IscU with bound [4Fe-4S] cluster in the cytosol. ISC [4Fe-4S] Reduction, encoded by WP_019001416.1 and WP_019001417.1.
- 4 H+ + IscU with bound [4Fe-4S] cluster -> [4Fe-4S] iron-sulfur cluster + IscU scaffold protein in the cytosol. ISC [4Fe-4S] Transfer, encoded by WP_019001416.1 and WP_019001417.1.
- [4Fe-4S] iron-sulfur cluster + 2 S-Adenosyl-L-methionine + H+ + NAD+ + Octanoate (protein bound) -> [2Fe-2S] iron-sulfur cluster + 2 5'-Deoxyadenosine + 2 Fe2+ + Lipoate (protein bound) + 2 L-Methionine + NADH in the cytosol. Lipoate synthase, no gene assigned.
- [2Fe-2S] iron-sulfur cluster + S-Adenosyl-L-methionine + Dethiobiotin -> [2Fe-1S] desulfurated iron-sulfur cluster + Biotin + 5'-Deoxyadenosine + H+ + L-Methionine in the cytosol. Biotin synthase, encoded by WP_019000272.1.
- Dethiobiotin + 2 Sulfur <-> Biotin + Hydrogen sulfide in the cytosol. Biotin synthase (EC 2.8.1.6), no gene assigned.
- 5'-Deoxyadenosine + H2O -> 5'-deoxyribose + Adenine in the cytosol. 5'-deoxyadenosine nuclosidase, encoded by WP_019000249.1.
- 4 H+ + IscU with bound [2Fe-2S] cluster -> [2Fe-2S] iron-sulfur cluster + IscU scaffold protein in the cytosol. ISC [2Fe-2S] Transfer, encoded by WP_019001416.1 and WP_019001417.1.
- 5-amino-1-(5-phospho-D-ribosyl)imidazole + H2O -> 4-Amino-2-methyl-5-phosphomethylpyrimidine + 2 Formate + 4 H+ in the cytosol. 4-amino-2-methyl-5-phosphomethylpyrimidine synthetase, encoded by WP_019001510.1.
- 4-Amino-2-methyl-5-phosphomethylpyrimidine + ATP -> 2-Methyl-4-amino-5-hydroxymethylpyrimidine diphosphate + ADP in the cytosol. Phosphomethylpyrimidine kinase (EC 2.7.4.7), no gene assigned.
- 2-Methyl-4-amino-5-hydroxymethylpyrimidine diphosphate + H2O -> 4-Amino-2-methyl-5-phosphomethylpyrimidine + H+ + Phosphate in the cytosol. 2-Methyl-4-amino-5-hydroxymethylpyrimidine diphosphatase, encoded by WP_019001138.1.
- 5-amino-1-(5-phospho-D-ribosyl)imidazole + H2O + NAD+ -> 4-Amino-2-methyl-5-phosphomethylpyrimidine + 2 Formate + 3 H+ + NADH in the cytosol. 4-amino-2-methyl-5-phosphomethylpyrimidine synthetase, encoded by WP_019001510.1.
- L-Aspartate + H+ -> Beta-Alanine + CO2 in the cytosol. Aspartate 1-decarboxylase (EC 4.1.1.15), encoded by WP_019003091.1.
- Beta-Alanine + ATP + (R)-Pantoate -> AMP + H+ + (R)-Pantothenate + Diphosphate in the cytosol. Pantothenate synthase (EC 6.3.2.1), encoded by WP_019001157.1.
- ATP + (R)-Pantothenate -> D-4'-Phosphopantothenate + ADP + H+ in the cytosol. Pantothenate kinase (EC 2.7.1.33), encoded by WP_084761538.1.
- D-4'-Phosphopantothenate + CTP + L-Cysteine -> N-((R)-4-Phosphopantothenoyl)-L-cysteine + CMP + H+ + Diphosphate in the cytosol. Phosphopantothenate-cysteine ligase (EC 6.3.2.5), encoded by WP_019000647.1.
- N-((R)-4-Phosphopantothenoyl)-L-cysteine + H+ -> CO2 + Pantetheine 4'-phosphate in the cytosol. Phosphopantothenoylcysteine decarboxylase (EC 4.1.1.36), encoded by WP_019000647.1.
- ATP + H+ + Pantetheine 4'-phosphate -> Dephospho-CoA + Diphosphate in the cytosol. Pantetheine-phosphate adenylyltransferase (EC 2.7.7.3), encoded by WP_019000651.1.
- ATP + Dephospho-CoA -> ADP + CoA + H+ in the cytosol. Dephospho-CoA kinase (EC 2.7.1.24), encoded by WP_019000421.1.
- L-Aspartate + Ubiquinone-8 -> H+ + Iminoaspartate + Ubiquinol-8 in the cytosol. L-aspartate oxidase, encoded by WP_019000785.1.
- Dihydroxyacetone phosphate + Iminoaspartate -> 2 H2O + Phosphate + Quinolinate in the cytosol. Quinolinate synthase (EC 2.5.1.72), encoded by WP_044143388.1.
- 2 H+ + 5-Phospho-alpha-D-ribose 1-diphosphate + Quinolinate -> CO2 + Nicotinate D-ribonucleotide + Diphosphate in the cytosol. Nicotinate-nucleotide diphosphorylase (carboxylating) (EC 2.4.2.19), encoded by WP_026297734.1.
- L-Aspartate + Menaquinone 8 -> H+ + Iminoaspartate + Menaquinol 8 in the cytosol. L-aspartate oxidase, encoded by WP_019000785.1.
- L-Aspartate + Fumarate -> H+ + Iminoaspartate + Succinate in the cytosol. L-aspartate oxidase (EC 1.5.99), encoded by WP_019000785.1.
- L-Aspartate + O2 -> H+ + Hydrogen peroxide + Iminoaspartate in the cytosol. L-aspartate oxidase (EC 1.4.3.16), encoded by WP_019000785.1.
- L-Cysteine + Dethiobiotin -> L-Alanine + Biotin + 2 H+ in the cytosol. Biotin synthase (ala-L producing), encoded by WP_019000272.1.
- S-Adenosyl-L-methionine + Dethiobiotin + Sulfur -> Biotin + 5'-Deoxyadenosine + H+ + L-Methionine in the cytosol. Biotin synthase (EC 2.8.1.6), encoded by WP_019000272.1.
- D-Ribulose 5-phosphate -> 3,4-dihydroxy-2-butanone 4-phosphate + Formate + H+ in the cytosol. 3,4-Dihydroxy-2-butanone-4-phosphate synthase (EC 4.1.99.12), encoded by WP_019002254.1.
- 4-(1-D-Ribitylamino)-5-aminouracil + 3,4-dihydroxy-2-butanone 4-phosphate -> 6,7-Dimethyl-8-(1-D-ribityl)lumazine + 2 H2O + Phosphate in the cytosol. Riboflavin synthase (EC 2.5.1.78), encoded by WP_026297668.1.
- 2 6,7-Dimethyl-8-(1-D-ribityl)lumazine -> 4-(1-D-Ribitylamino)-5-aminouracil + Riboflavin in the cytosol. Riboflavin synthase (EC 2.5.1.9), encoded by WP_019000397.1 or WP_026297668.1.
- ATP + Riboflavin -> ADP + FMN + H+ in the cytosol. Riboflavin kinase (EC 2.7.1.26), encoded by WP_019000314.1.
- ATP + FMN + H+ -> FAD + Diphosphate in the cytosol. FMN adenylyltransferase (EC 2.7.7.2), encoded by WP_019000314.1.
- FMN + H+ + NADPH -> Reduced FMN + NADP+ in the cytosol. FMN reductase (EC 1.5.1.39), no gene assigned.
- D-Erythrose 4-phosphate + H2O + NAD+ <-> 4-Phospho-D-erythronate + 2 H+ + NADH in the cytosol. Erythrose 4-phosphate dehydrogenase (EC 1.2.1.72), encoded by WP_019001191.1.
- 4-Phospho-D-erythronate + NAD+ <-> H+ + NADH + 2-Oxo-3-hydroxy-4-phosphobutanoate in the cytosol. Erythronate 4-phosphate (4per) dehydrogenase (EC 1.1.1.290), no gene assigned.
- L-Glutamate + 2-Oxo-3-hydroxy-4-phosphobutanoate <-> 2-Oxoglutarate + O-Phospho-4-hydroxy-L-threonine in the cytosol. O-Phospho-4-hydroxy-L-threonine:2-oxoglutarate aminotransferase (EC 2.6.1.52), encoded by WP_026297830.1.
- 2-Oxoglutarate + H+ + Isochorismate -> 2-succinyl-5-enolpyruvyl-6-hydroxy-3-cyclohexene-1-carboxylate + CO2 in the cytosol. 2-succinyl-5-enolpyruvyl-6-hydroxy-3-cyclohexene-1-carboxylate synthase (EC 2.2.1.9), encoded by WP_019001964.1.
- 2-succinyl-5-enolpyruvyl-6-hydroxy-3-cyclohexene-1-carboxylate -> 2-Succinyl-6-hydroxy-2,4-cyclohexadiene-1-carboxylate + Pyruvate in the cytosol. 2-succinyl-6-hydroxy-2,4-cyclohexadiene 1-carboxylate synthase (EC 4.2.99.20), encoded by WP_019001963.1.
- H2O + O-Phospho-4-hydroxy-L-threonine -> 4-Hydroxy-L-threonine + Phosphate in the cytosol. 4-Hydroxy-L-threonine synthase (EC 4.2.3.1), encoded by WP_019001340.1.
- 4-Hydroxy-L-threonine + ATP -> ADP + H+ + O-Phospho-4-hydroxy-L-threonine in the cytosol. 4-Hydroxy-L-threonine kinase (EC 2.7.1), encoded by WP_019001339.1.
- ATP + GDP -> AMP + H+ + Guanosine 3',5'-bis(diphosphate) in the cytosol. GDP diphosphokinase (EC 2.7.6.5), encoded by WP_019000881.1 or WP_019001618.1.
- H2O + Guanosine 3',5'-bis(diphosphate) -> GDP + Diphosphate in the cytosol. Guanosine-3',5'-bis(diphosphate) 3'-diphosphatase (EC 3.1.7.2), encoded by WP_019001618.1.
- Reduced glutathione + H2O -> Cys-Gly + L-Glutamate in the periplasm. Glutathione hydralase (periplasmic) (EC 3.4.19, 3.4.19.13), no gene assigned.
- GTP + H2O -> 2-Amino-4-hydroxy-6-(erythro-1,2,3-trihydroxypropyl)dihydropteridine triphosphate + Formate + H+ in the cytosol. GTP cyclohydrolase I (EC 3.5.4.16), encoded by WP_019001409.1.
- 2-Amino-4-hydroxy-6-(erythro-1,2,3-trihydroxypropyl)dihydropteridine triphosphate + H2O -> Dihydroneopterin monophosphate + H+ + Diphosphate in the cytosol. Dihydroneopterin triphosphate pyrophosphatase (EC 3.6.1.67), encoded by WP_019000982.1 or WP_019001934.1 or WP_044142767.1.
- Dihydroneopterin monophosphate + H2O -> Dihydroneopterin + Phosphate in the cytosol. Dihydroneopterin monophosphate dephosphorylase (EC 3.6.1.-), encoded by WP_019000982.1 or WP_044142767.1.
- Dihydroneopterin <-> 6-hydroxymethyl dihydropterin + Glycolaldehyde in the cytosol. Dihydroneopterin aldolase reversible (EC 4.1.2.25), encoded by WP_084761448.1.
- 6-hydroxymethyl dihydropterin + ATP -> 6-hydroxymethyl-dihydropterin pyrophosphate + AMP + H+ in the cytosol. 6-hydroxymethyl-dihydropterin pyrophosphokinase (EC 2.7.6.3), encoded by WP_044143001.1.
- GTP + 3 H2O -> 2,5-Diamino-6-(ribosylamino)-4-(3H)-pyrimidinone 5'-phosphate + Formate + 2 H+ + Diphosphate in the cytosol. GTP cyclohydrolase II (25drapp) (EC 3.5.4.25), encoded by WP_019000786.1.
- 2,5-Diamino-6-(ribosylamino)-4-(3H)-pyrimidinone 5'-phosphate + H+ + H2O -> 5-Amino-6-(5'-phosphoribosylamino)uracil + Ammonium in the cytosol. Diaminohydroxyphosphoribosylaminopryrimidine deaminase (25drapp) (EC 3.5.4.26), encoded by WP_019000398.1.
- 5-Amino-6-(5'-phosphoribosylamino)uracil + H+ + NADPH -> 5-Amino-6-(5'-phosphoribitylamino)uracil + NADP+ in the cytosol. 5-amino-6-(5-phosphoribosylamino)uracil reductase (EC 1.1.1.193), encoded by WP_019000398.1.
- 5-Amino-6-(5'-phosphoribitylamino)uracil + H2O -> 4-(1-D-Ribitylamino)-5-aminouracil + Phosphate in the cytosol. Pyrimidine phosphatase (EC 3.1.3.-), no gene assigned.
- ATP + GTP -> AMP + Guanosine 3'-diphosphate 5'-triphosphate + H+ in the cytosol. GTP diphosphokinase (EC 2.7.6.5), encoded by WP_019000881.1 or WP_019002942.1.
- Guanosine 3'-diphosphate 5'-triphosphate + H2O -> GTP + Diphosphate in the cytosol. Guanosine 3'-diphosphate 5'-triphosphate 3'-diphosphatase (EC 3.1.7.2), encoded by WP_019001618.1.
- Guanosine 3'-diphosphate 5'-triphosphate + H2O -> H+ + Phosphate + Guanosine 3',5'-bis(diphosphate) in the cytosol. Guanosine-5'-triphosphate,3'-diphosphate diphosphatase (EC 3.6.1.40), encoded by WP_019000627.1.
- 4-Amino-5-hydroxymethyl-2-methylpyrimidine + ATP -> 4-Amino-2-methyl-5-phosphomethylpyrimidine + ADP + H+ in the cytosol. Hydroxymethylpyrimidine kinase (ATP) (EC 2.7.1.49), encoded by WP_019003526.1.
- Chorismate <-> Isochorismate in the cytosol. Isochorismate synthase (EC 5.4.4.2), encoded by WP_019001965.1.
- H+ + Octanoyl-ACP (n-C8:0ACP) -> Acyl carrier protein + Octanoate (protein bound) in the cytosol. Lipoyl(octanoyl) transferase, no gene assigned.
- 3-Methyl-2-oxobutanoate + H2O + 5,10-Methylenetetrahydrofolate -> 2-Dehydropantoate + 5,6,7,8-Tetrahydrofolate in the cytosol. 3-methyl-2-oxobutanoate hydroxymethyltransferase (EC 2.1.2.11), encoded by WP_019001158.1.
- 2-Dehydropantoate + H+ + NADPH -> NADP+ + (R)-Pantoate in the cytosol. 2-dehydropantoate 2-reductase (EC 1.1.1.169), encoded by WP_019000350.1 or WP_026297693.1.
- H2O + NAD+ -> AMP + 2 H+ + NMN in the cytosol. NAD diphosphatase (EC 3.6.1.9), encoded by WP_019002163.1 or WP_019003103.1.
- ATP + H+ + NMN -> NAD+ + Diphosphate in the cytosol. Nicotinamide-nucleotide adenylyltransferase (EC 2.7.7.18), encoded by WP_019003070.1 or WP_019003564.1.
- ATP + NAD+ -> ADP + H+ + NADP+ in the cytosol. NAD kinase (EC 2.7.1.23), encoded by WP_084761689.1.
- ATP + Deamino-NAD+ + Ammonium -> AMP + H+ + NAD+ + Diphosphate in the cytosol. NAD synthase (nh3) (EC 6.3.1.5), encoded by WP_019002392.1.
- ATP + N Ribosylnicotinamide C11H15N2O5 -> ADP + H+ + NMN in the cytosol. Ribosylnicotinamide kinase (EC 2.7.1.22), encoded by WP_019003564.1 or WP_026297828.1.
- S-Adenosyl-L-methionine + NADPH + L-Tyrosine -> P-Cresol + 5'-Deoxyadenosine + Dehydroglycine + H+ + L-Methionine + NADP+ in the cytosol. Tyrosine lyase (EC 4.1.99.19), encoded by WP_019001513.1.
- O2 + Pyridoxine 5'-phosphate -> Hydrogen peroxide + Pyridoxal 5'-phosphate in the cytosol. Pyridoxine 5'-phosphate oxidase (EC 1.4.3.5), encoded by WP_019002319.1.
- H2O + Pyridoxine 5'-phosphate -> Phosphate + Pyridoxine in the cytosol. Pyridoxine 5-phosphate phosphatase (EC 3.1.3.74), encoded by WP_019000973.1.
- ATP + Pyridoxine -> ADP + H+ + Pyridoxine 5'-phosphate in the cytosol. Pyridoxine kinase (EC 2.7.1.35), no gene assigned.

Genes: WP_019001138.1, WP_019001339.1, WP_019001340.1, WP_019000249.1, WP_019000306.1, WP_019002948.1, WP_019000400.1, WP_019001510.1, WP_019000398.1, WP_019003091.1, WP_019000785.1, WP_019000272.1, WP_019000262.1, WP_019002254.1, WP_019000958.1, WP_019002312.1, WP_019001695.1, WP_019001958.1, WP_019001377.1, WP_084761448.1, WP_044142641.1, WP_026297660.1, WP_019000311.1, WP_019001697.1, WP_019000982.1, WP_044142767.1, WP_019001934.1, WP_019000421.1, WP_019000350.1, WP_026297693.1, WP_019000329.1, WP_019000346.1, WP_019001191.1, WP_019000314.1, WP_019000881.1, WP_019001618.1, WP_019001409.1, WP_019000786.1, WP_019000627.1, WP_019002942.1, WP_019003526.1, WP_044143001.1, WP_019001416.1, WP_019001417.1, WP_019001965.1, WP_019002962.1, WP_019001126.1, WP_019002970.1, WP_019002068.1, WP_019000888.1, WP_019000887.1, WP_019003533.1, WP_019001158.1, WP_019002163.1, WP_019003103.1, WP_084761689.1, WP_019002392.1, WP_019003070.1, WP_019003564.1, WP_026297734.1, WP_019000952.1, WP_026297830.1, WP_019001964.1, WP_019001157.1, WP_019002319.1, WP_019000973.1, WP_084761538.1, WP_019000647.1, WP_019000651.1, WP_044143388.1, WP_026297668.1, WP_019000397.1, WP_026297828.1, WP_019001963.1, WP_019001956.1, WP_019001957.1, WP_019000393.1, WP_019000359.1, WP_084761589.1, WP_019001513.1, WP_019000331.1

Subsystem: Cofactor and Prosthetic Group Biosynthesis